# Cell wall organisation > cutin and suberin > cuticular lipid formation > monoacylglyceryl ester monomer biosynthesis

Organism: Zoysia japonica ssp. nagirizaki
Source: MapMan bin assignment (PLAZA 5.0)

Cell wall organisation > cutin and suberin > cuticular lipid formation > monoacylglyceryl ester monomer biosynthesis > suberin sn-glycerol-3-phosphate acyltransferase (1):
Zjn_sc00012.1.g06190.1.am.mk

Identifier: 21.9.1.5
Parent bin: Cell wall organisation > cutin and suberin > cuticular lipid formation
Child terms with annotated genes: Cell wall organisation > cutin and suberin > cuticular lipid formation > monoacylglyceryl ester monomer biosynthesis > suberin sn-glycerol-3-phosphate acyltransferase (1)
